Organism: Oryza sativa Japonica Group
Source: MapMan bin assignment (MapMan store resource 541)

Genes assigned to this bin (25):
- LOC107275628 (tyrosine-sulfated glycopeptide receptor 1)
- LOC107276087 (tyrosine-sulfated glycopeptide receptor 1)
- LOC112936000 (tyrosine-sulfated glycopeptide receptor 1)
- LOC4324355 (leucine-rich repeat receptor protein kinase MSP1-like)
- LOC4324691 (brassinosteroid LRR receptor kinase BRI1-like)
- LOC4328081 (phytosulfokine receptor 1)
- LOC4328336 (tyrosine-sulfated glycopeptide receptor 1)
- LOC4328339 (tyrosine-sulfated glycopeptide receptor 1)
- LOC4328340 (tyrosine-sulfated glycopeptide receptor 1)
- LOC4328342 (tyrosine-sulfated glycopeptide receptor 1)
- LOC4328601 (leucine-rich repeat receptor protein kinase MSL1-like)
- LOC4330050 (phytosulfokine receptor 1)
- LOC4337364 (phytosulfokine receptor 1)
- LOC4341910 (tyrosine-sulfated glycopeptide receptor 1)
- LOC4341911 (tyrosine-sulfated glycopeptide receptor 1)
- LOC4341912 (tyrosine-sulfated glycopeptide receptor 1)
- LOC4342205 (phytosulfokine receptor 2)
- LOC4343798 (probable LRR receptor-like serine/threonine-protein kinase At1g74360)
- LOC4346640 (brassinosteroid LRR receptor kinase BRL1-like)
- LOC4347982 (brassinosteroid LRR receptor kinase BRL2-like)
- LOC9267729 (leucine-rich repeat receptor protein kinase MSP1-like)
- LOC9272003 (brassinosteroid LRR receptor kinase BRL3-like)
- LOC_Os02g05910
- LOC_Os02g05920
- LOC_Os02g05960

MapMan bin: Protein modification > phosphorylation > TKL protein kinase superfamily > LRR-X protein kinase families > protein kinase (LRR-Xb)
Identifier: 18.4.1.10.2
Parent bin: Protein modification > phosphorylation > TKL protein kinase superfamily > LRR-X protein kinase families
